Protein translocation > nucleus > nucleocytoplasmic transport > nuclear pore complex (NPC) > inner ring
Oryza sativa ssp. indica, MapMan bin assignment (PLAZA 5.0)

Identifier: 23.5.1.1.2
Parent bin: Protein translocation > nucleus > nucleocytoplasmic transport > nuclear pore complex (NPC)
Child terms with annotated genes: Protein translocation > nucleus > nucleocytoplasmic transport > nuclear pore complex (NPC) > inner ring > scaffold nucleoporin (NUP205) (1); Protein translocation > nucleus > nucleocytoplasmic transport > nuclear pore complex (NPC) > inner ring > scaffold nucleoporin (NUP188) (2); Protein translocation > nucleus > nucleocytoplasmic transport > nuclear pore complex (NPC) > inner ring > scaffold nucleoporin (NUP155) (1); Protein translocation > nucleus > nucleocytoplasmic transport > nuclear pore complex (NPC) > inner ring > scaffold nucleoporin (CPR5) (2)

Protein translocation > nucleus > nucleocytoplasmic transport > nuclear pore complex (NPC) > inner ring > scaffold nucleoporin (NUP205) (1):
- OsR498G0203174000.01

Protein translocation > nucleus > nucleocytoplasmic transport > nuclear pore complex (NPC) > inner ring > scaffold nucleoporin (NUP188) (2):
OsR498G1018165700.01, OsR498G1018166100.01

Protein translocation > nucleus > nucleocytoplasmic transport > nuclear pore complex (NPC) > inner ring > scaffold nucleoporin (NUP155) (1):
OsR498G0612219700.01

Protein translocation > nucleus > nucleocytoplasmic transport > nuclear pore complex (NPC) > inner ring > scaffold nucleoporin (CPR5) (2):
OsR498G0102581400.01, OsR498G0204842400.01
